Glyoxylate and dicarboxylate metabolism - Nitrobacter vulgaris MLSD-S22
KEGG pathway nvb00630
Organism: Nitrobacter vulgaris MLSD-S22
Derived from the reference map by orthology, which does not show that the pathway is active here.
Only part of this genome's gene assignments is listed here.
Class: Metabolism > Carbohydrate metabolism

## Reactions
- (R)-Methylmalonyl-CoA <=> Succinyl-CoA (R00833, EC 5.4.99.2). Catalysed by methylmalonyl-CoA mutase: scpA (ACS5HD_16805).
- Glycine => Ammonia. Glycine + Tetrahydrofolate + NAD+ <=> 5,10-Methylenetetrahydrofolate + Ammonia + CO2 + NADH + H+ (R01221, EC 1.4.1.27). Catalysed by dihydrolipoyl dehydrogenase: lpdA (ACS5HD_06865), lpdA (ACS5HD_14860); glycine cleavage system T protein (aminomethyltransferase): gcvT (ACS5HD_11660).
- Acetate => Acetyl-CoA. ATP + Acetate + CoA <=> AMP + Diphosphate + Acetyl-CoA (R00235, EC 6.2.1.1). Catalysed by acetyl-CoA synthetase: acs (ACS5HD_06960).
- N-Formylderivatives => Formate. 10-Formyltetrahydrofolate + H2O <=> Formate + Tetrahydrofolate (R00944, EC 3.5.1.10). Catalysed by formyltetrahydrofolate deformylase: purU (ACS5HD_18200).
